Transport in Lactobacillus bombicola R 53102
Subsystem of EMBL GEMs Lactobacillus bombicola R 53102, a genome-scale metabolic model of Lactobacillus bombicola R 53102. It holds 79 reactions and 57 genes.
The model file names no subsystems; reactions are grouped by the subsystem or pathway that their identifiers have in BiGG, VMH, KEGG or MetaCyc, so a group may be only a fragment of its pathway.

1. 2  hydroxymethyl phenol transport inout via proton symport
   H+ [extracellular space] + 2 Hydroxymethyl phenol [extracellular space] <-> H+ [cytosol] + 2 Hydroxymethyl phenol [cytosol]

2. 2 Phosphoglycolate transport inout via proton symport
   H+ [extracellular space] + 2-Phosphoglycolate [extracellular space] <-> 2-Phosphoglycolate [cytosol] + H+ [cytosol]

3. L arabinitol transport via passive diffusion
   L Arabinitol [extracellular space] <-> L Arabinitol [cytosol]

4. 4 aminobenzoate extracellular to cytosol
   4-Aminobenzoate [extracellular space] <-> 4-Aminobenzoate [cytosol]

5. L-alanine transport via ABC system
   ATP [cytosol] + H2O [cytosol] + L-Alanine [extracellular space] -> ADP [cytosol] + L-Alanine [cytosol] + H+ [cytosol] + Phosphate [cytosol]
   Genes: WP_090093916.1 and WP_090093918.1 and WP_090093920.1 and WP_090093921.1 and WP_090093973.1

6. Arbutin transport via PEPPyr PTS
   Phosphoenolpyruvate [cytosol] + Arbutin [extracellular space] -> Arbutin 6-phosphate [cytosol] + Pyruvate [cytosol]
   Genes: WP_090092397.1 and WP_090093029.1 and WP_090093030.1

7. Calcium efflux  via ABC system, EC 3.6.3, 3.6.3.8
   ATP [cytosol] + Calcium [cytosol] + H2O [cytosol] -> ADP [cytosol] + H+ [cytosol] + Phosphate [cytosol] + Calcium [extracellular space]
   Genes: WP_090093443.1

8. Cadmium transport out via ABC system, EC 3.6.3.46
   ATP [cytosol] + Cadmium [cytosol] + H2O [cytosol] -> ADP [cytosol] + H+ [cytosol] + Phosphate [cytosol] + Cadmium [extracellular space]
   Genes: WP_090093347.1

9. Cadminum transport out via antiport
   Cadmium [cytosol] + H+ [extracellular space] + Potassium [extracellular space] -> H+ [cytosol] + Potassium [cytosol] + Cadmium [extracellular space]
   Genes: WP_090093774.1

10. Cellobiose transport via PEP:Pyr PTS
   Phosphoenolpyruvate [periplasm] + Cellobiose [extracellular space] -> Pyruvate [periplasm] + 6pgg c [cytosol]
   Genes: WP_090093195.1

11. Cellobiose transport via PEP:Pyr PTS
   Phosphoenolpyruvate [cytosol] + Cellobiose [extracellular space] -> Pyruvate [periplasm] + 6pgg c [cytosol]
   Genes: WP_090093195.1 or (WP_090093373.1 and WP_090093424.1)

12. Choline transport via ABC system
   ATP [cytosol] + H2O [cytosol] + Choline [extracellular space] -> ADP [cytosol] + Choline [cytosol] + H+ [cytosol] + Phosphate [cytosol]
   Genes: WP_090093060.1 and WP_090093062.1 and WP_090093064.1 and WP_090093248.1

13. Choline sulfate transport in via ABC system
   ATP [cytosol] + H2O [cytosol] + Choline sulfate [extracellular space] -> ADP [cytosol] + H+ [cytosol] + Phosphate [cytosol] + Choline sulfate [cytosol]
   Genes: WP_090093060.1 and WP_090093062.1 and WP_090093064.1 and WP_090093248.1

14. Chloride transport via proton antiport (2:1) (periplasm)
   H+ [cytosol] + 2 Chloride [extracellular space] <-> 2 Chloride [cytosol] + H+ [extracellular space]

15. Cobalt transport via ABC system
   ATP [cytosol] + H2O [cytosol] + Co2+ [extracellular space] -> ADP [cytosol] + Co2+ [cytosol] + H+ [cytosol] + Phosphate [cytosol]
   Genes: WP_090092280.1 and WP_090092281.1 and WP_090092282.1

16. COAt
   CoA [extracellular space] <-> CoA [cytosol]

17. L-carnitine transport via ABC system
   ATP [cytosol] + H2O [cytosol] + L-Carnitine [extracellular space] -> ADP [cytosol] + L-Carnitine [cytosol] + H+ [cytosol] + Phosphate [cytosol]
   Genes: WP_090093060.1 and WP_090093062.1 and WP_090093064.1 and WP_090093248.1

18. Copper export via ATPase, EC 3.6.3.4
   ATP [cytosol] + Cu2+ [cytosol] + H2O [cytosol] -> ADP [cytosol] + H+ [cytosol] + Phosphate [cytosol] + Cu2+ [extracellular space]
   Genes: WP_090092237.1 or WP_090093142.1

19. L-cysteine transport via ABC system, EC 3.6.3.21
   ATP [cytosol] + H2O [cytosol] + L-Cysteine [extracellular space] -> ADP [cytosol] + L-Cysteine [cytosol] + H+ [cytosol] + Phosphate [cytosol]

20. Cytidine transport in via proton symport
   Cytidine [extracellular space] + H+ [extracellular space] -> Cytidine [cytosol] + H+ [cytosol]
   Genes: WP_090093442.1

21. D-alanine transport via proton symport
   D-Alanine [extracellular space] + H+ [extracellular space] <-> D-Alanine [cytosol] + H+ [cytosol]
   Genes: WP_090093521.1

22. Dodecanoate transport via proton symport
   Dodecanoate (n-C12:0) [periplasm] + H+ [periplasm] -> Dodecanoate (n-C12:0) [cytosol] + H+ [cytosol]

23. Dihydroxyacetone transport via facilitated diffusion
   Dihydroxyacetone [extracellular space] <-> Dihydroxyacetone [cytosol]

24. Dipeptide transport via ABC system  cgly
   ATP [cytosol] + H2O [cytosol] + Cys-Gly [extracellular space] -> ADP [cytosol] + Cys-Gly [cytosol] + H+ [cytosol] + Phosphate [cytosol]

25. D-serine transport via proton symport
   H+ [extracellular space] + D-Serine [extracellular space] <-> H+ [cytosol] + D-Serine [cytosol]
   Genes: WP_090093521.1

26. Ethanol transport out via proton antiport
   Ethanol [cytosol] + H+ [extracellular space] -> H+ [cytosol] + Ethanol [extracellular space]

27. Iron (II) transport via ABC system
   ATP [cytosol] + H2O [cytosol] + Fe2+ [extracellular space] -> ADP [cytosol] + Fe2+ [cytosol] + H+ [cytosol] + Phosphate [cytosol]
   Genes: WP_090092002.1 or WP_090093725.1

28. Iron  III  dicitrate transport via ABC system
   ATP [cytosol] + H2O [cytosol] + 2 Citrate [extracellular space] + Fe3+ [extracellular space] -> ADP [cytosol] + 2 Citrate [cytosol] + Fe3+ [cytosol] + H+ [cytosol] + Phosphate [cytosol]

29. Folate transport via proton simport
   H+ [extracellular space] + Folate [extracellular space] <-> H+ [cytosol] + Folate [cytosol]

30. Formate transport in via proton symport
   Formate [extracellular space] + H+ [extracellular space] -> Formate [cytosol] + H+ [cytosol]

31. D-fructose transport via PEP:Pyr PTS
   Phosphoenolpyruvate [cytosol] + D-Fructose [extracellular space] -> D-Fructose 1-phosphate [cytosol] + Pyruvate [cytosol]
   Genes: WP_090092523.1 or (WP_090092261.1 and WP_090092262.1) or (WP_090092264.1 and WP_090093029.1 and WP_090093030.1)

32. Glucose 1 phosphate transport via phosphate antiport
   2 Phosphate [cytosol] + D-Glucose 1-phosphate [extracellular space] -> D-Glucose 1-phosphate [cytosol] + 2 Phosphate [extracellular space]

33. Galactitol transport via PEP:Pyr PTS
   Phosphoenolpyruvate [cytosol] + Galactitol [extracellular space] -> Galactitol 1-phosphate [cytosol] + Pyruvate [cytosol]
   Genes: WP_090092486.1 and WP_090092487.1 and WP_090092809.1

34. D-glucosamine transport via PEP:Pyr PTS
   Phosphoenolpyruvate [cytosol] + D-Glucosamine [extracellular space] -> D-Glucosamine 6-phosphate [cytosol] + Pyruvate [cytosol]
   Genes: WP_090092392.1 and WP_090093029.1 and WP_090093030.1

35. Gamma butyrobetaine transport in via ABC system
   ATP [cytosol] + H2O [cytosol] + Gamma-butyrobetaine [extracellular space] -> ADP [cytosol] + Gamma-butyrobetaine [cytosol] + H+ [cytosol] + Phosphate [cytosol]
   Genes: WP_090093060.1 and WP_090093062.1 and WP_090093064.1 and WP_090093248.1

36. D-glucose transport via PEP:Pyr PTS
   Phosphoenolpyruvate [cytosol] + D-Glucose [extracellular space] -> D-Glucose 6-phosphate [cytosol] + Pyruvate [cytosol]
   Genes: (WP_090092392.1 and WP_090092596.1) or (WP_090092596.1 and WP_090093029.1 and WP_090093030.1)

37. L-glutamine transport via ABC system, EC 3.6.3.21
   ATP [cytosol] + H2O [cytosol] + L-Glutamine [extracellular space] -> ADP [cytosol] + L-Glutamine [cytosol] + H+ [cytosol] + Phosphate [cytosol]
   Genes: WP_090093444.1 and WP_090093446.1 and WP_090093447.1 and WP_090093449.1

38. L-glutamate transport via ABC system, EC 3.6.3.21
   ATP [cytosol] + H2O [cytosol] + L-Glutamate [extracellular space] -> ADP [cytosol] + L-Glutamate [cytosol] + H+ [cytosol] + Phosphate [cytosol]
   Genes: WP_090092517.1 and WP_090092518.1

39. Glycerol 3 phosphate transport in via proton symport
   Glycerol 3-phosphate [extracellular space] + H+ [extracellular space] -> Glycerol 3-phosphate [cytosol] + H+ [cytosol]
   Genes: WP_090092439.1

40. Glycine betaine transport via ABC system
   ATP [cytosol] + H2O [cytosol] + Glycine betaine [extracellular space] -> ADP [cytosol] + Glycine betaine [cytosol] + H+ [cytosol] + Phosphate [cytosol]
   Genes: WP_090093060.1 and WP_090093062.1 and WP_090093064.1 and WP_090093248.1

41. Glycerol-3-phosphate : phosphate antiporter
   Phosphate [cytosol] + Glycerol 3-phosphate [extracellular space] -> Glycerol 3-phosphate [cytosol] + Phosphate [extracellular space]
   Genes: WP_090092439.1

42. Glycerol transport via uniport (facilitated diffusion)
   Glycerol [extracellular space] -> Glycerol [cytosol]
   Genes: WP_090092788.1

43. Hexadecanoate transport via proton symport
   H+ [periplasm] + Hexadecanoate (n-C16:0) [periplasm] -> H+ [cytosol] + Hexadecanoate (n-C16:0) [cytosol]

44. L-histidine transport via ABC system, EC 3.6.3.21
   ATP [cytosol] + H2O [cytosol] + L-Histidine [extracellular space] -> ADP [cytosol] + H+ [cytosol] + L-Histidine [cytosol] + Phosphate [cytosol]

45. Ydroxyphenylacetate transport in via proton symporter
   H+ [extracellular space] + 4-Hydroxyphenylacetate [extracellular space] <-> H+ [cytosol] + 4-Hydroxyphenylacetate [cytosol]

46. Hydroquinone transport inout via proton symport
   H+ [extracellular space] + Hydroquinone [extracellular space] <-> H+ [cytosol] + Hydroquinone [cytosol]

47. Indoleacetaldehyde transport  extracellular
   Indole 3 acetaldehyde [cytosol] <-> Indole 3 acetaldehyde [extracellular space]

48. L-isoleucine transport via ABC system
   ATP [cytosol] + H2O [cytosol] + L-Isoleucine [extracellular space] -> ADP [cytosol] + H+ [cytosol] + L-Isoleucine [cytosol] + Phosphate [cytosol]
   Genes: WP_090093916.1 and WP_090093918.1 and WP_090093920.1 and WP_090093921.1 and WP_090093973.1

49. L-leucine transport via ABC system
   ATP [cytosol] + H2O [cytosol] + L-Leucine [extracellular space] -> ADP [cytosol] + H+ [cytosol] + L-Leucine [cytosol] + Phosphate [cytosol]
   Genes: WP_090093916.1 and WP_090093918.1 and WP_090093920.1 and WP_090093921.1 and WP_090093973.1

50. Malate HNa lactate antiporter
   L-Lactate [cytosol] + Sodium [cytosol] + 2 H+ [extracellular space] + L-Malate [extracellular space] -> 2 H+ [cytosol] + L-Malate [cytosol] + L-Lactate [extracellular space] + Sodium [extracellular space]

51. Maltose transport via ABC system, EC 3.6.3.19
   ATP [cytosol] + H2O [cytosol] + Maltose [extracellular space] -> ADP [cytosol] + H+ [cytosol] + Maltose [cytosol] + Phosphate [cytosol]

52. Maltose transport via PEP:Pyr PTS
   Phosphoenolpyruvate [cytosol] + Maltose [extracellular space] -> Maltose 6'-phosphate [cytosol] + Pyruvate [cytosol]
   Genes: WP_090092599.1 and WP_090093029.1 and WP_090093030.1

53. D-mannose transport via PEP:Pyr PTS
   Phosphoenolpyruvate [cytosol] + D-Mannose [extracellular space] -> D-Mannose 6-phosphate [cytosol] + Pyruvate [cytosol]
   Genes: WP_090092261.1 or (WP_090092261.1 and WP_090093029.1 and WP_090093030.1)

54. L-methionine transport via ABC system
   ATP [cytosol] + H2O [cytosol] + L-Methionine [extracellular space] -> ADP [cytosol] + H+ [cytosol] + L-Methionine [cytosol] + Phosphate [cytosol]
   Genes: WP_090092086.1 and WP_090092089.1 and WP_090093378.1

55. Magnesium transport via ABC system, EC 3.6.3.2
   ATP [cytosol] + H2O [cytosol] + Magnesium [extracellular space] -> ADP [cytosol] + H+ [cytosol] + Magnesium [cytosol] + Phosphate [cytosol]
   Genes: WP_090093670.1

56. Manganese transport via ABC system, EC 3.6.3.35
   ATP [cytosol] + H2O [cytosol] + Mn2+ [extracellular space] -> ADP [cytosol] + H+ [cytosol] + Mn2+ [cytosol] + Phosphate [cytosol]
   Genes: WP_090092520.1 and WP_090093275.1

57. Methanesulfonate transport via ABC system
   ATP [cytosol] + H2O [cytosol] + Methanesulfonate [extracellular space] -> ADP [cytosol] + H+ [cytosol] + Methanesulfonate [cytosol] + Phosphate [cytosol]

58. O-antigen unit (O5) translocase
   H+ [periplasm] + Undecaprenyl diphosphate galactose-rhamnose-mannose-abequose-acetyl [cytosol] -> H+ [cytosol] + Undecaprenyl diphosphate galactose-rhamnose-mannose-abequose-acetyl [periplasm]

59. O-antigen unit (O5) translocase
   Undecaprenyl diphosphate galactose-rhamnose-mannose-abequose-acetyl [periplasm] -> Undecaprenyl diphosphate galactose-rhamnose-mannose-abequose-acetyl [extracellular space]

60. Octadecanoate transport via proton symport
   H+ [periplasm] + Octadecanoate (n-C18:0) [periplasm] -> H+ [cytosol] + Octadecanoate (n-C18:0) [cytosol]

61. L phenylalanine reversible transport via proton symport
   H+ [extracellular space] + L-Phenylalanine [extracellular space] <-> H+ [cytosol] + L-Phenylalanine [cytosol]

62. Phosphate transport via ABC system, EC 3.6.3.27
   ATP [cytosol] + H2O [cytosol] + Phosphate [extracellular space] -> ADP [cytosol] + H+ [cytosol] + 2 Phosphate [cytosol]
   Genes: WP_090093818.1

63. L-proline transport via ABC system
   ATP [cytosol] + H2O [cytosol] + L-Proline [extracellular space] -> ADP [cytosol] + H+ [cytosol] + Phosphate [cytosol] + L-Proline [cytosol]
   Genes: WP_090093060.1 and WP_090093062.1 and WP_090093064.1 and WP_090093248.1

64. Riboflavin transport in via proton symport
   H+ [extracellular space] + Riboflavin [extracellular space] -> H+ [cytosol] + Riboflavin [cytosol]
   Genes: WP_090091875.1

65. Salicin transport via PEP:Pyr PTS
   Phosphoenolpyruvate [cytosol] + Salicin [extracellular space] -> Pyruvate [cytosol] + Salicin 6-phosphate [cytosol]
   Genes: WP_090092392.1 or (WP_090092397.1 and WP_090093029.1 and WP_090093030.1)

66. L serine reversible transport via proton symport
   H+ [extracellular space] + L-Serine [extracellular space] <-> H+ [cytosol] + L-Serine [cytosol]
   Genes: WP_090093521.1

67. SKMt2
   H+ [extracellular space] + Shikimate [extracellular space] <-> H+ [cytosol] + Shikimate [cytosol]

68. Sulfur diffusion
   Sulfur [extracellular space] <-> Sulfur [cytosol]
   Genes: none (spontaneous)

69. Succinate efflux via proton symport
   H+ [cytosol] + Succinate [cytosol] -> H+ [extracellular space] + Succinate [extracellular space]
   Genes: WP_090093159.1

70. Thymidine transport in via proton symport
   H+ [extracellular space] + Thymidine [extracellular space] -> H+ [cytosol] + Thymidine [cytosol]
   Genes: WP_090093442.1

71. Trehalose transport via PEP:Pyr PTS, EC 2.7.1.69
   Phosphoenolpyruvate [cytosol] + Trehalose [extracellular space] -> Pyruvate [cytosol] + Alpha,alpha'-Trehalose 6-phosphate [cytosol]

72. L tryptophan reversible transport via proton symport
   H+ [extracellular space] + L-Tryptophan [extracellular space] <-> H+ [cytosol] + L-Tryptophan [cytosol]

73. Tetradecanoate transport via proton symport
   H+ [periplasm] + Tetradecanoate (n-C14:0) [periplasm] -> H+ [cytosol] + Tetradecanoate (n-C14:0) [cytosol]

74. L tyrosine reversible transport via proton symport
   H+ [extracellular space] + L-Tyrosine [extracellular space] <-> H+ [cytosol] + L-Tyrosine [cytosol]

75. Urate permease
   H+ [extracellular space] + Urate [extracellular space] <-> H+ [cytosol] + Urate [cytosol]
   Genes: WP_090092412.1

76. L-valine transport via ABC system
   ATP [cytosol] + H2O [cytosol] + L-Valine [extracellular space] -> ADP [cytosol] + H+ [cytosol] + Phosphate [cytosol] + L-Valine [cytosol]
   Genes: WP_090093916.1 and WP_090093918.1 and WP_090093920.1 and WP_090093921.1 and WP_090093973.1

77. Xanthine transport in via proton symport
   H+ [extracellular space] + Xanthine [extracellular space] -> H+ [cytosol] + Xanthine [cytosol]
   Genes: WP_090092412.1

78. Zinc transport out via antiport
   Zinc [cytosol] + H+ [extracellular space] + Potassium [extracellular space] -> H+ [cytosol] + Potassium [cytosol] + Zinc [extracellular space]
   Genes: WP_090093774.1

79. Zinc transport via ABC system, EC 3.6.3.5
   ATP [cytosol] + H2O [cytosol] + Zinc [extracellular space] -> ADP [cytosol] + H+ [cytosol] + Phosphate [cytosol] + Zinc [cytosol]
   Genes: (WP_090092520.1 and WP_090093275.1) or (WP_090092520.1 and WP_090092522.1 and WP_090092680.1)

Genes: WP_090093916.1, WP_090093918.1, WP_090093920.1, WP_090093921.1, WP_090093973.1, WP_090092397.1, WP_090093029.1, WP_090093030.1, WP_090093443.1, WP_090093347.1, WP_090093774.1, WP_090093195.1, WP_090093373.1, WP_090093424.1, WP_090093060.1, WP_090093062.1, WP_090093064.1, WP_090093248.1, WP_090092280.1, WP_090092281.1, WP_090092282.1, WP_090092237.1, WP_090093142.1, WP_090093442.1, WP_090093521.1, WP_090092002.1, WP_090093725.1, WP_090092523.1, WP_090092261.1, WP_090092262.1, WP_090092264.1, WP_090092486.1, WP_090092487.1, WP_090092809.1, WP_090092392.1, WP_090092596.1, WP_090093444.1, WP_090093446.1, WP_090093447.1, WP_090093449.1, WP_090092517.1, WP_090092518.1, WP_090092439.1, WP_090092788.1, WP_090092599.1, WP_090092086.1, WP_090092089.1, WP_090093378.1, WP_090093670.1, WP_090092520.1, WP_090093275.1, WP_090093818.1, WP_090091875.1, WP_090093159.1, WP_090092412.1, WP_090092522.1, WP_090092680.1